N-acetylneuraminate metabolism in Streptomyces natalensis ATCC 27448

Class: Amino-sugar metabolism. Proteins placed by automatic annotation (unreviewed entries).

Member: N-acylneuraminate cytidylyltransferase (EC 2.7.7.43). Genes: SNA_35840 (A0A0D7CDY0)
  an N-acylneuraminate + CTP = a CMP-N-acyl-beta-neuraminate + diphosphate [RHEA:11344]
